Organism: Ralstonia pseudosolanacearum GMI1000, genome GCF_000009125.1 (Betaproteobacteria); 11 of 11 orthologous groups of one pathway present.

- IlvA, Threonine deaminase (COG1171; EC 4.3.1.19): RS_RS02225 (WP_011000410.1, 507 aa), RS_RS04715 (WP_011000900.1, 334 aa), RS_RS24430 (WP_011004763.1, 323 aa)
- IlvB, Acetolactate synthase large subunit (COG0028; EC 2.2.1.6): RS_RS06785 (WP_011001302.1, 581 aa), RS_RS10420 (WP_011002008.1, 585 aa), RS_RS18110 (WP_011003516.1, 808 aa)
- IlvH, Acetolactate synthase small subunit (COG0440; EC 2.2.1.6): RS_RS10415 (WP_003261911.1, 163 aa)
- IlvC, Ketol-acid reductoisomerase (COG0059; EC 1.1.1.86): RS_RS10410 (WP_011002007.1, 338 aa)
- IlvD, Dihydroxyacid dehydratase (COG0129; EC 4.2.1.9): RS_RS12105 (WP_011002332.1, 557 aa), RS_RS24620 (WP_011004806.1, 609 aa)
- LeuA, Isopropylmalate synthase (COG0119; EC 2.3.3.13): RS_RS01280 (WP_011000228.1, 309 aa), RS_RS10395 (WP_011002004.1, 513 aa), RS_RS18695 (WP_011003634.1, 576 aa), RS_RS21420 (WP_011004192.1, 338 aa)
- LeuC, 3-isopropylmalate dehydratase large subunit (COG0065; EC 4.2.1.33): RS_RS10000 (WP_011001926.1, 469 aa)
- LeuD, 3-isopropylmalate dehydratase small subunit (COG0066; EC 4.2.1.33): RS_RS09995 (WP_011001925.1, 216 aa)
- IlvE, Branched-chain amino acid aminotransferase (COG0115; EC 2.6.1.42): RS_RS02840 (WP_011000525.1, 309 aa), RS_RS13195 (WP_011002543.1, 626 aa), RS_RS20550 (WP_011004012.1, 290 aa), RS_RS23545 (WP_011004606.1, 354 aa)
- AspB, Alanine aminotransferase (COG0436; EC 2.6.1.2): RS_RS03575 (WP_011000665.1, 394 aa), RS_RS05445 (WP_011001046.1, 403 aa), RS_RS06650 (WP_011001275.1, 413 aa), RS_RS06990 (WP_020831927.1, 403 aa), RS_RS10105 (WP_011001946.1, 399 aa), RS_RS20470 (WP_011003996.1, 374 aa), RS_RS20910 (WP_011004092.1, 395 aa), RS_RS21635 (WP_011004236.1, 402 aa), RS_RS23085 (WP_011004516.1, 404 aa)
- TyrB, Aromatic amino acid transferase (COG1448; EC 2.6.1.57): RS_RS05000 (WP_011000962.1, 398 aa)

Pathway or system: Isoleucine, leucine, valine biosynthesis.
